Purine metabolism in Virgibacillus dokdonensis Marseille P2545
Subsystem of EMBL GEMs Virgibacillus dokdonensis Marseille P2545, a genome-scale metabolic model of Virgibacillus dokdonensis Marseille P2545. It holds 3 reactions and 3 genes.
The model file names no subsystems; reactions are grouped by the subsystem or pathway that their identifiers have in BiGG, VMH, KEGG or MetaCyc, so a group may be only a fragment of its pathway.

1. Deoxyadenosine kinase, EC 2.7.1.76
   ATP + Deoxyadenosine -> ADP + DAMP + H+  (cytosol)
   Genes: WP_077702105.1

2. Deoxyguanosine kinase, EC 2.7.1.113, 2.7.1.145, 2.7.1.74
   ATP + Deoxyguanosine -> ADP + DGMP + H+  (cytosol)
   Genes: WP_077702106.1

3. Nucleoside diphosphate kinase  ATPIDP, EC 2.7.4.6
   ATP + IDP -> ADP + ITP  (cytosol)
   Genes: WP_077703666.1

Genes: WP_077702105.1, WP_077702106.1, WP_077703666.1